Glycerol degradation via glycerol kinase pathway in Marinobacter confluentis

Class: Polyol metabolism. Proteins placed by automatic annotation (unreviewed entries).

Sub-pathway: sn-glycerol 3-phosphate from glycerol
Step 1 of 1: glycerol kinase (EC 2.7.1.30). Genes: glpK (E5Q11_00225, A0A4Z1CAV1), glpK (E5Q11_02160, A0A4Z1CJ51)
  glycerol + ATP = sn-glycerol 3-phosphate + ADP + H(+) [RHEA:21644]
